Organism: Micromonas commoda. Proteins placed by automatic annotation (unreviewed entries).

Other members. Genes: MICPUN_52640 (C1E553), MICPUN_51771 (C1FEE4)

Pathway: protein neddylation (protein modification) in Micromonas commoda.
